Organism: Trinickia fusca. Proteins placed by automatic annotation (unreviewed entries).

Member: acyl phosphate:glycerol-3-phosphate acyltransferase (EC 2.3.1.275). Genes: plsY (D7S89_09360, A0A494XK34)
  an acyl phosphate + sn-glycerol 3-phosphate = a 1-acyl-sn-glycero-3-phosphate + phosphate [RHEA:34075]
Member: phosphate acyltransferase (EC 2.3.1.274). Genes: plsX (D7S89_00315, A0A494XQY2)
  a fatty acyl-[ACP] + phosphate = an acyl phosphate + holo-[ACP] [RHEA:42292]

Pathway: phospholipid metabolism (lipid metabolism) in Trinickia fusca.
